Glyoxylate cycle in Microbacterium trichothecenolyticum

Class: Carbohydrate metabolism. Proteins placed by automatic annotation (unreviewed entries).

Sub-pathway: (S)-malate from isocitrate
Step 2 of 2: malate synthase (EC 2.3.3.9). Genes: aceB (RS82_02820, A0A0M2H540)
  glyoxylate + acetyl-CoA + H2O = (S)-malate + CoA + H(+) [RHEA:18181]
